UMP biosynthesis via de novo pathway in Constantimarinum furrinae

Class: Pyrimidine metabolism. Proteins placed by automatic annotation (unreviewed entries).

Sub-pathway: (S)-dihydroorotate from bicarbonate
Step 1 of 3: carbamoyl-phosphate synthase (glutamine-hydrolyzing) (EC 6.3.5.5); glutaminase (EC 3.5.1.2). Genes: carA (ALE3EI_1503, A0A7G8PUP6)
  hydrogencarbonate + L-glutamine + 2 ATP + H2O = carbamoyl phosphate + L-glutamate + 2 ADP + phosphate + 2 H(+) [RHEA:18633]
  L-glutamine + H2O = L-glutamate + NH4(+) [RHEA:15889]
Step 2 of 3: aspartate carbamoyltransferase (EC 2.1.3.2). Genes: pyrB (ALE3EI_2327, A0A7G8PX02)
  carbamoyl phosphate + L-aspartate = N-carbamoyl-L-aspartate + phosphate + H(+) [RHEA:20013]

Sub-pathway: orotate from (S)-dihydroorotate (quinone route)
Step 1 of 1: dihydroorotate dehydrogenase (quinone) (EC 1.3.5.2). Genes: pyrD (ALE3EI_0070, A0A7G8PQP5)
  (S)-dihydroorotate + a quinone = orotate + a quinol [RHEA:30187]

Sub-pathway: UMP from orotate
Step 1 of 2: orotate phosphoribosyltransferase (EC 2.4.2.10). Genes: pyrE (ALE3EI_0237, A0A7G8PR60)
  orotidine 5'-phosphate + diphosphate = orotate + 5-phospho-alpha-D-ribose 1-diphosphate [RHEA:10380]
Step 2 of 2: orotidine-5'-phosphate decarboxylase (EC 4.1.1.23). Genes: pyrF (ALE3EI_0201, A0A7G8PR25)
  orotidine 5'-phosphate + H(+) = UMP + CO2 [RHEA:11596]
